Integrated stress response (ISR) signaling pathway - Cryptococcus neoformans var. grubii H99
KEGG pathway cng04156
Organism: Cryptococcus neoformans var. grubii H99 (Eukaryotes > Fungi > Basidiomycetes > Tremellomycetes)
Projected from a reference pathway through KEGG orthologs, so not all of it need apply to this organism.
Only part of this genome's gene assignments is listed here.
Class: Cellular Processes > Cell growth and death

Genes
CNAG_07778: translation initiation factor 2 subunit 1 [K03237]
CNAG_02486: translation initiation factor 2 subunit 2 [K03238]
CNAG_01660: translation initiation factor eIF-2B subunit alpha [K03239]
CNAG_00527: translation initiation factor eIF-2B subunit epsilon [K03240]
CNAG_04260: translation initiation factor eIF-2B subunit gamma [K03241]
CNAG_01018: histone-lysine N-methyltransferase Su(var)3-9 [K03242]
CNAG_03448: translation initiation factor eIF-2B subunit delta [K03680]
CNAG_05007: translation initiation factor eIF-2B subunit beta [K03754]
CNAG_05199: chaperone DnaK [K04043]
CNAG_03891: hsp60-like protein [K04077; EC 5.6.1.7]
CNAG_06150: hsp90-like protein [K04079]
CNAG_03673: serine/threonine-protein phosphatase PP-Z1 [K06269; EC 3.1.3.16]
CNAG_03706: serine/threonine-protein phosphatase PP1 [K06269; EC 3.1.3.16]
CNAG_06642: Atypical/PIKK/FRAP protein kinase [K07203; EC 2.7.11.1]
CNAG_00321: dRaptor [K07204]
CNAG_01063: WD-repeat protein mip1 [K07204]
CNAG_01501: hypothetical protein [K07232; EC 4.3.2.7]
CNAG_06107: G protein beta subunit-like [K08266]
CNAG_00816: microtubule binding protein [K08341]
CNAG_01266: ATP-dependent protease La [K08675; EC 3.4.21.53]
CNAG_06174: PEK/GCN2 protein kinase [K16196; EC 2.7.11.1]
CNAG_04064: hypothetical protein [K22758]
CNAG_07591: mitochondrial metalloendopeptidase OMA1 [K23010; EC 3.4.24.-]
